Amino sugar and nucleotide sugar metabolism - Enterobacter roggenkampii DSM 16690
KEGG pathway ern00520
Organism: Enterobacter roggenkampii DSM 16690 (Prokaryotes > Bacteria > Enterobacteria > Enterobacter)
Projected from a reference pathway through KEGG orthologs, so not all of it need apply to this organism.
Class: Metabolism > Glycan biosynthesis and metabolism

## UDP-MurNAc biosynthesis, Fru-6P => UDP-MurNAc (module M00995, complete in this genome)
Step 1: D-Fructose 6-phosphate => D-Glucosamine 6-phosphate. L-Glutamine + D-Fructose 6-phosphate <=> L-Glutamate + D-Glucosamine 6-phosphate (R00768, EC 2.6.1.16). Catalysed by glutamine---fructose-6-phosphate transaminase (isomerizing): BFV67_22130.
Step 2: D-Glucosamine 6-phosphate <=> alpha-D-Glucosamine 1-phosphate. alpha-D-Glucosamine 1-phosphate <=> D-Glucosamine 6-phosphate (R02060, EC 5.4.2.10). Catalysed by phosphoglucosamine mutase: BFV67_19430.
Step 3: alpha-D-Glucosamine 1-phosphate => N-Acetyl-alpha-D-glucosamine 1-phosphate. Acetyl-CoA + alpha-D-Glucosamine 1-phosphate <=> CoA + N-Acetyl-alpha-D-glucosamine 1-phosphate (R05332, EC 2.3.1.157). Catalysed by bifunctional UDP-N-acetylglucosamine pyrophosphorylase / glucosamine-1-phosphate N-acetyltransferase: BFV67_22125.
Step 4: N-Acetyl-alpha-D-glucosamine 1-phosphate => UDP-N-acetyl-alpha-D-glucosamine. UTP + N-Acetyl-alpha-D-glucosamine 1-phosphate <=> Diphosphate + UDP-N-acetyl-alpha-D-glucosamine (R00416, EC 2.7.7.23). Catalysed by bifunctional UDP-N-acetylglucosamine pyrophosphorylase / glucosamine-1-phosphate N-acetyltransferase: BFV67_22125.
Step 5: UDP-N-acetyl-alpha-D-glucosamine => UDP-N-acetyl-3-(1-carboxyvinyl)-D-glucosamine. Phosphoenolpyruvate + UDP-N-acetyl-alpha-D-glucosamine <=> UDP-N-acetyl-3-(1-carboxyvinyl)-D-glucosamine + Orthophosphate (R00660, EC 2.5.1.7). Catalysed by UDP-N-acetylglucosamine 1-carboxyvinyltransferase: BFV67_19505.
Step 6: UDP-N-acetyl-3-(1-carboxyvinyl)-D-glucosamine => UDP-N-acetylmuramate. UDP-N-acetylmuramate + NAD+ <=> UDP-N-acetyl-3-(1-carboxyvinyl)-D-glucosamine + NADH + H+ (R03191, EC 1.3.1.98). Catalysed by UDP-N-acetylmuramate dehydrogenase: BFV67_21035. Alternatively: UDP-N-acetylmuramate + NADP+ <=> UDP-N-acetyl-3-(1-carboxyvinyl)-D-glucosamine + NADPH + H+ (R03192, EC 1.3.1.98). Catalysed by UDP-N-acetylmuramate dehydrogenase: BFV67_21035.

## UDP-Glc biosynthesis, Glc => UDP-Glc (module M00549, complete in this genome)
Step 1: alpha-D-Glucose => alpha-D-Glucose 6-phosphate. ATP + alpha-D-Glucose <=> ADP + alpha-D-Glucose 6-phosphate (R01786, EC 2.7.1.2). Catalysed by glucokinase: BFV67_15805.
Step 2: alpha-D-Glucose 6-phosphate <=> D-Glucose 1-phosphate. D-Glucose 1-phosphate <=> alpha-D-Glucose 6-phosphate (R00959, EC 5.4.2.2). Catalysed by phosphoglucomutase: BFV67_05935.
Step 3: D-Glucose 1-phosphate <=> UDP-glucose. UTP + D-Glucose 1-phosphate <=> Diphosphate + UDP-glucose (R00289, EC 2.7.7.9). Catalysed by UTP--glucose-1-phosphate uridylyltransferase: BFV67_12545, BFV67_14175.

## GDP-Man biosynthesis, Fru-6P => GDP-Man (module M01000, complete in this genome)
Step 1: D-Fructose 6-phosphate <=> D-Mannose 6-phosphate. D-Mannose 6-phosphate <=> D-Fructose 6-phosphate (R00772, EC 5.3.1.8). Catalysed by mannose-6-phosphate isomerase: BFV67_09245.
Step 2: D-Mannose 6-phosphate <=> D-Mannose 1-phosphate (R01818, EC 5.4.2.8). Catalysed by phosphomannomutase: BFV67_14205.
Step 3: D-Mannose 1-phosphate <=> GDP-mannose. GTP + D-Mannose 1-phosphate <=> Diphosphate + GDP-mannose (R00885, EC 2.7.7.13). Catalysed by mannose-1-phosphate guanylyltransferase: BFV67_14210.

## UDP-Gal biosynthesis, Gal => UDP-Gal (module M00554, complete in this genome)
Step 1: alpha-D-Galactose => alpha-D-Galactose 1-phosphate. ATP + alpha-D-Galactose <=> ADP + alpha-D-Galactose 1-phosphate (R01092, EC 2.7.1.6). Catalysed by galactokinase: BFV67_06190.
Step 2: alpha-D-Galactose 1-phosphate <=> UDP-alpha-D-galactose. UDP-glucose + alpha-D-Galactose 1-phosphate <=> D-Glucose 1-phosphate + UDP-alpha-D-galactose (R00955, EC 2.7.7.12). Catalysed by UDPglucose--hexose-1-phosphate uridylyltransferase: BFV67_06195.

## UDP-GlcA/GalA biosynthesis, UDP-Glc => UDP-GlcA => UDP-GalA (module M00999, complete in this genome)
Step 1: UDP-glucose => UDP-glucuronate. UDP-glucose + H2O + 2 NAD+ <=> UDP-glucuronate + 2 NADH + 2 H+ (R00286, EC 1.1.1.22). Catalysed by UDPglucose 6-dehydrogenase: BFV67_14110.
Step 2: UDP-glucuronate <=> UDP-D-galacturonate (R01385, EC 5.1.3.6). Catalysed by UDP-glucuronate 4-epimerase: BFV67_14105.

## Further reactions
  1,6-Anhydro-N-acetyl-beta-muramate => N-Acetylmuramic acid 6-phosphate. ATP + 1,6-Anhydro-N-acetyl-beta-muramate + H2O <=> ADP + N-Acetylmuramic acid 6-phosphate (R12755, EC 2.7.1.170). Catalysed by anhydro-N-acetylmuramic acid kinase: BFV67_09130.
  N-Acetyl-D-glucosamine => N-Acetyl-D-glucosamine 6-phosphate. ATP + N-Acetyl-D-glucosamine <=> ADP + N-Acetyl-D-glucosamine 6-phosphate (R01201, EC 2.7.1.59). Catalysed by N-acetylglucosamine kinase: BFV67_08255.
  UDP-glucose <=> UDP-alpha-D-galactose (R00291, EC 5.1.3.2). Catalysed by UDP-glucose 4-epimerase: BFV67_06200.
  D-Glucosamine 6-phosphate => D-Fructose 6-phosphate. D-Glucosamine 6-phosphate + H2O <=> D-Fructose 6-phosphate + Ammonia (R00765, EC 3.5.99.6). Catalysed by glucosamine-6-phosphate deaminase: BFV67_05885.
  UDP-N-acetyl-alpha-D-glucosamine <=> UDP-N-acetyl-D-mannosamine (R00420, EC 5.1.3.14). Catalysed by UDP-N-acetylglucosamine 2-epimerase (non-hydrolysing): BFV67_21350.
  Chitin => N-Acetyl-D-glucosamine. Chitin + H2O <=> N-Acetyl-D-glucosamine + Chitin (R01206, EC 3.2.1.14). Catalysed by chitinase: BFV67_06940, BFV67_08465.
  N-Acetyl-D-mannosamine 6-phosphate <=> N-Acetyl-D-glucosamine 6-phosphate. N-Acetyl-D-glucosamine 6-phosphate <=> N-Acetyl-D-mannosamine 6-phosphate (R02087, EC 5.1.3.9). Catalysed by N-acylglucosamine-6-phosphate 2-epimerase: BFV67_17560.
  N-Acetyl-D-glucosamine 6-phosphate => D-Glucosamine 6-phosphate. N-Acetyl-D-glucosamine 6-phosphate + H2O <=> D-Glucosamine 6-phosphate + Acetate (R02059, EC 3.5.1.25). Catalysed by N-acetylglucosamine-6-phosphate deacetylase: BFV67_05880.
  N-Acetyl-D-glucosamine => N-Acetyl-D-glucosamine 6-phosphate. Protein N(pi)-phospho-L-histidine + N-Acetyl-D-glucosamine <=> Protein histidine + N-Acetyl-D-glucosamine 6-phosphate (R05199, EC 2.7.1.193). Catalysed by sugar PTS system EIIA component: BFV67_15940; N-acetylglucosamine PTS system EIICBA or EIICB component: BFV67_05890.
  Chitin => Chitobiose. Chitin + H2O <=> Chitobiose + Chitin (R02334, EC 3.2.1.14). Catalysed by chitinase: BFV67_06940, BFV67_08465.
  Chitobiose => N-Acetyl-D-glucosamine. Chitobiose + H2O <=> 2 N-Acetyl-D-glucosamine (R00022, EC 3.2.1.52). Catalysed by beta-N-acetylhexosaminidase: BFV67_08195; hexosaminidase: BFV67_02425.
  N-Acetylmuramic acid 6-phosphate <=> N-Acetyl-D-glucosamine 6-phosphate. (R)-Lactate + N-Acetyl-D-glucosamine 6-phosphate <=> N-Acetylmuramic acid 6-phosphate + H2O (R08555, EC 4.2.1.126). Catalysed by N-acetylmuramic acid 6-phosphate etherase: BFV67_13845, BFV67_16545.
  N-Acetylmuramate => N-Acetylmuramic acid 6-phosphate. N-Acetylmuramate + Protein N(pi)-phospho-L-histidine <=> N-Acetylmuramic acid 6-phosphate + Protein histidine (R08559, EC 2.7.1.192). Catalysed by sugar PTS system EIIA component: BFV67_15940.
  alpha-D-Glucose 6-phosphate <=> beta-D-Fructose 6-phosphate (R02740, EC 5.3.1.9). Catalysed by glucose-6-phosphate isomerase: BFV67_01210.
  alpha-D-Glucose 6-phosphate <=> D-Fructose 6-phosphate (R13199, EC 5.3.1.9). Catalysed by glucose-6-phosphate isomerase: BFV67_01210.
  D-Glucose 1-phosphate <=> ADP-glucose. ATP + D-Glucose 1-phosphate <=> Diphosphate + ADP-glucose (R00948, EC 2.7.7.27). Catalysed by glucose-1-phosphate adenylyltransferase: BFV67_20615.
  D-Glucose 1-phosphate => dTDP-glucose. dTTP + D-Glucose 1-phosphate <=> Diphosphate + dTDP-glucose (R02328, EC 2.7.7.24). Catalysed by glucose-1-phosphate thymidylyltransferase: BFV67_14165.
  1,4-beta-D-Xylan => D-Xylose. D-Xylose + 1,4-beta-D-Xylan <=> 1,4-beta-D-Xylan + H2O (R01433, EC 3.2.1.37). Catalysed by xylan 1,4-beta-xylosidase: BFV67_02490.
  D-Mannose => D-Mannose 6-phosphate. Protein N(pi)-phospho-L-histidine + D-Mannose <=> Protein histidine + D-Mannose 6-phosphate (R02630, EC 2.7.1.191). Catalysed by mannose PTS system EIIAB component: BFV67_13110; mannose PTS system EIIC component: BFV67_13115; mannose PTS system EIID component: BFV67_13120.
  D-Fructose => D-Fructose 6-phosphate. ATP + D-Fructose <=> ADP + D-Fructose 6-phosphate (R00760, EC 2.7.1.4). Catalysed by fructokinase: BFV67_04475, BFV67_11050.
  D-Glucose => alpha-D-Glucose 6-phosphate. Protein N(pi)-phospho-L-histidine + D-Glucose <=> Protein histidine + alpha-D-Glucose 6-phosphate (R02738, EC 2.7.1.199). Catalysed by sugar PTS system EIIA component: BFV67_15940; glucose PTS system EIICB or EIICBA component: BFV67_08170; maltose/glucose PTS system EIICB component: BFV67_09230, BFV67_16385, BFV67_17565; glucose PTS system EIICBA or EIICB component: BFV67_05095.

## Modules complete in this genome
  UDP-Glc biosynthesis, Glc => UDP-Glc (M00549)
  UDP-Gal biosynthesis, Gal => UDP-Gal (M00554)
  UDP-GlcNAc biosynthesis, prokaryotes, Fru-6P => UDP-GlcNAc (M00909)
  UDP-MurNAc biosynthesis, Fru-6P => UDP-MurNAc (M00995)
  UDP-GlcA/GalA biosynthesis, UDP-Glc => UDP-GlcA => UDP-GalA (M00999)
  GDP-Man biosynthesis, Fru-6P => GDP-Man (M01000)
